Organism: Musa acuminata
Source: MapMan bin assignment (PLAZA 5.0)

Nucleobase cation transporter (4):
Ma08_g11020, Ma08_g17430, Ma11_g03940, Ma11_g11250

MapMan bin: Solute transport > carrier-mediated transport > APC superfamily > NCS-1 family
Identifier: 24.2.3.2
Parent bin: Solute transport > carrier-mediated transport > APC superfamily
Child terms with annotated genes: Solute transport > carrier-mediated transport > APC superfamily > NCS-1 family > nucleobase cation transporter (PLUTO) (4)
